Pathway: Vitamin B6 metabolism - Pelodiscus sinensis (Chinese soft-shelled turtle)
KEGG pathway pss00750
Organism: Pelodiscus sinensis (Chinese soft-shelled turtle) (Eukaryotes > Animals > Reptiles > Testudines)
The steps and any description are KEGG's general ones. This genome's genes are matched to them by orthology.
Class: Metabolism > Metabolism of cofactors and vitamins

Reactions:
- 2-Oxo-3-hydroxy-4-phosphobutanoate <=> O-Phospho-4-hydroxy-L-threonine. O-Phospho-4-hydroxy-L-threonine + 2-Oxoglutarate <=> 2-Oxo-3-hydroxy-4-phosphobutanoate + L-Glutamate (R05085, EC 2.6.1.52). Catalysed by phosphoserine aminotransferase: PSAT1 (102454056).
- Pyridoxine phosphate => Pyridoxal phosphate. Pyridoxine phosphate + Oxygen <=> Hydrogen peroxide + Pyridoxal phosphate (R00278, EC 1.4.3.5). Catalysed by pyridoxamine 5'-phosphate oxidase: PNPO (102445236).
- Pyridoxal => Pyridoxal phosphate. ATP + Pyridoxal <=> ADP + Pyridoxal phosphate (R00174, EC 2.7.1.35). Catalysed by pyridoxine kinase: PDXK (102456441).
- Pyridoxal phosphate => Pyridoxal. Pyridoxal phosphate + H2O <=> Pyridoxal + Orthophosphate (R00173, EC 3.1.3.74). Catalysed by pyridoxal phosphatase: PDXP (102450474); pyridoxal phosphate phosphatase PHOSPHO2: PHOSPHO2 (102450695).
- Pyridoxal => 4-Pyridoxate. Pyridoxal + Oxygen + H2O <=> 4-Pyridoxate + Hydrogen peroxide (R01709, EC 1.2.3.1). Catalysed by aldehyde oxidase: AOX1 (102452808), 102453236.
- Pyridoxine <=> Pyridoxal. Pyridoxine + Oxygen <=> Pyridoxal + Hydrogen peroxide (R01711, EC 1.4.3.5). Catalysed by pyridoxamine 5'-phosphate oxidase: PNPO.
- Pyridoxine => Pyridoxine phosphate. ATP + Pyridoxine <=> ADP + Pyridoxine phosphate (R01909, EC 2.7.1.35). Catalysed by pyridoxine kinase: PDXK.
- Pyridoxine phosphate => Pyridoxine. Pyridoxine + Orthophosphate <=> Pyridoxine phosphate + H2O (R01911, EC 3.1.3.74). Catalysed by pyridoxal phosphatase: PDXP; pyridoxal phosphate phosphatase PHOSPHO2: PHOSPHO2.
- Pyridoxamine phosphate => Pyridoxal phosphate. Pyridoxamine phosphate + H2O + Oxygen <=> Pyridoxal phosphate + Ammonia + Hydrogen peroxide (R00277, EC 1.4.3.5). Catalysed by pyridoxamine 5'-phosphate oxidase: PNPO.
- Pyridoxamine <=> Pyridoxal. Pyridoxamine + H2O + Oxygen <=> Pyridoxal + Ammonia + Hydrogen peroxide (R01710, EC 1.4.3.5). Catalysed by pyridoxamine 5'-phosphate oxidase: PNPO.
- Pyridoxamine => Pyridoxamine phosphate. ATP + Pyridoxamine <=> ADP + Pyridoxamine phosphate (R02493, EC 2.7.1.35). Catalysed by pyridoxine kinase: PDXK.
- Pyridoxamine phosphate => Pyridoxamine. Pyridoxamine + Orthophosphate <=> Pyridoxamine phosphate + H2O (R02494, EC 3.1.3.74). Catalysed by pyridoxal phosphatase: PDXP; pyridoxal phosphate phosphatase PHOSPHO2: PHOSPHO2.
